Organism: Humisphaera borealis. Proteins placed by automatic annotation (unreviewed entries).

Member: anhydro-N-acetylmuramic acid kinase (EC 2.7.1.170). Genes: anmK (IPV69_16580, A0A7M2WSV1)
  1,6-anhydro-N-acetyl-beta-muramate + ATP + H2O = N-acetyl-D-muramate 6-phosphate + ADP + H(+) [RHEA:24952]

Pathway: 1,6-anhydro-N-acetylmuramate degradation (amino-sugar metabolism) in Humisphaera borealis.
